Organism: Chara braunii
Source: MapMan bin assignment (PLAZA 5.0)

Kinase (1):
CBR_g20100

MapMan bin: Carbohydrate metabolism > nucleotide sugar biosynthesis > UDP-N-acetylglucosamine biosynthesis > salvage biosynthesis
Identifier: 3.13.9.2
Parent bin: Carbohydrate metabolism > nucleotide sugar biosynthesis > UDP-N-acetylglucosamine biosynthesis
Child terms with annotated genes: Carbohydrate metabolism > nucleotide sugar biosynthesis > UDP-N-acetylglucosamine biosynthesis > salvage biosynthesis > N-acetylglucosamine kinase (1)
